S-adenosylmethioninamine biosynthesis in Actibacterium mucosum KCTC 23349

Class: Amine and polyamine biosynthesis. Proteins placed by automatic annotation (unreviewed entries).

Sub-pathway: S-adenosylmethioninamine from S-adenosyl-L-methionine
Step 1 of 1: adenosylmethionine decarboxylase (EC 4.1.1.50). Genes: speH (ACMU_09400, A0A037ZHR7)
  S-adenosyl-L-methionine + H(+) = S-adenosyl 3-(methylsulfanyl)propylamine + CO2 [RHEA:15981]
